Paraburkholderia_fungorum_MAG_04_testmultiplegenomes (TheMEMOLab/SalmonMicrobialGenomeAtlas_SMGA): Starch and sucrose metabolism
Organism: Paraburkholderia fungorum
9 reactions and 7 genes.
The model file names no subsystems; reactions are grouped by the subsystem or pathway that their identifiers have in BiGG, VMH, KEGG or MetaCyc, so a group may be only a fragment of its pathway.

reaction | equation | compartment | EC | gene rule | PMID
R_rxn00022: maltose glucohydrolase | H2O + Maltose => 2 D-Glucose | cytosol | 3.2.1.20 | Paraburkholderia_fungorum_MAG_04__testmultiplegenomes.RAST.CDS.7481 | -
R_rxn01132: Maltose phosphate 1 beta D glucosyltransferase | Phosphate + Maltose <=> D-Glucose + Beta D Glucose 1 phosphate | cytosol | 2.4.1.8 | Paraburkholderia_fungorum_MAG_04__testmultiplegenomes.RAST.CDS.3142 | -
R_rxn08126: Amylomaltase maltotriose | Maltose + Maltotriose <=> D-Glucose + Maltotetraose | cytosol | 2.4.1.25, 2.4.1.8, 3.2.1.20 | Paraburkholderia_fungorum_MAG_04__testmultiplegenomes.RAST.CDS.9103 | -
R_rxn08127: Amylomaltase maltotetraose | Maltose + Maltotetraose <=> D-Glucose + Maltopentaose | cytosol | 2.4.1.25, 2.4.1.8, 3.2.1.20 | Paraburkholderia_fungorum_MAG_04__testmultiplegenomes.RAST.CDS.9103 | -
R_rxn08128: Amylomaltase maltopentaose | Maltose + Maltopentaose <=> D-Glucose + Maltohexaose | cytosol | 2.4.1.25, 2.4.1.8, 3.2.1.20 | Paraburkholderia_fungorum_MAG_04__testmultiplegenomes.RAST.CDS.9103 | -
R_rxn00222: cellobiose glucohydrolase | H2O + Cellobiose => 2 D-Glucose | cytosol | 3.2.1.21, 3.2.1.74 | Paraburkholderia_fungorum_MAG_04__testmultiplegenomes.RAST.CDS.4729 | -
R_rxn00695: ATP alpha D glucose 1 phosphate adenylyltransferase | ATP + D-Glucose 1-phosphate => Diphosphate + ADPglucose | cytosol | 2.7.7.27 | Paraburkholderia_fungorum_MAG_04__testmultiplegenomes.RAST.CDS.635 | -
R_rxn01134: Maltose alpha D glucosylmutase | Maltose <=> Trehalose | cytosol | 5.4.99.16 | Paraburkholderia_fungorum_MAG_04__testmultiplegenomes.RAST.CDS.9107 | -
R_rxn02004: Trehalose 6 phosphate phosphohydrolase | H2O + Alpha,alpha'-Trehalose 6-phosphate => Phosphate + Trehalose | cytosol | 3.1.3.12 | Paraburkholderia_fungorum_MAG_04__testmultiplegenomes.RAST.CDS.4075 | -

Genes: Paraburkholderia_fungorum_MAG_04__testmultiplegenomes.RAST.CDS.7481, Paraburkholderia_fungorum_MAG_04__testmultiplegenomes.RAST.CDS.4729, Paraburkholderia_fungorum_MAG_04__testmultiplegenomes.RAST.CDS.635, Paraburkholderia_fungorum_MAG_04__testmultiplegenomes.RAST.CDS.3142, Paraburkholderia_fungorum_MAG_04__testmultiplegenomes.RAST.CDS.9107, Paraburkholderia_fungorum_MAG_04__testmultiplegenomes.RAST.CDS.4075, Paraburkholderia_fungorum_MAG_04__testmultiplegenomes.RAST.CDS.9103